Organism: Lactovum miscens. Proteins placed by automatic annotation (unreviewed entries).

Sub-pathway: L-valine from pyruvate
Step 4 of 4: branched-chain-amino-acid transaminase (EC 2.6.1.42). Genes: HNQ37_000815 (A0A841C646)
  L-leucine + 2-oxoglutarate = 4-methyl-2-oxopentanoate + L-glutamate [RHEA:18321]
  L-valine + 2-oxoglutarate = 3-methyl-2-oxobutanoate + L-glutamate [RHEA:24813]
  L-isoleucine + 2-oxoglutarate = (S)-3-methyl-2-oxopentanoate + L-glutamate [RHEA:24801]

Pathway: L-valine biosynthesis (amino-acid biosynthesis) in Lactovum miscens.
